Organism: Malus domestica
Source: MapMan bin assignment (PLAZA 5.0)

Genes assigned to this bin (4):
MD16G1121000, MD10G1315300, MD13G1121000, MD05G1341700

MapMan bin: Protein translocation > nucleus > nucleocytoplasmic transport > RanGDP-specific nuclear import factor (NTF2)
Identifier: 23.5.1.6
Parent bin: Protein translocation > nucleus > nucleocytoplasmic transport
